KBase model GCF_001314225.1: Ubiquinone and other terpenoid-quinone biosynthesis
Organism: Microbacterium sp. No. 7
15 reactions and 14 genes.
The model file names no subsystems; reactions are grouped by the subsystem or pathway that their identifiers have in BiGG, VMH, KEGG or MetaCyc, so a group may be only a fragment of its pathway.

1. L-Tyrosine:2-oxoglutarate aminotransferase, EC 2.6.1.1, 2.6.1.5, 2.6.1.57
   2-Oxoglutarate + L-Tyrosine <-> L-Glutamate + p-hydroxyphenylpyruvate  (cytosol)
   Genes: (AOA12_RS17090 and AOA12_RS08550 and AOA12_RS19045 and AOA12_RS15810 and AOA12_RS15490 and AOA12_RS06950) or (AOA12_RS01820 and AOA12_RS14155)

2. Chorismate hydroxymutase, EC 5.4.4.2, 5.4.99.6
   Chorismate <-> Isochorismate  (cytosol)
   Genes: (AOA12_RS16580 and AOA12_RS09070) or AOA12_RS16580

3. 2-succinyl-5-enolpyruvyl-6-hydroxy-3-cyclohexene-1-carboxylate synthase, EC 2.2.1.9
   2-Oxoglutarate + H+ + Isochorismate -> CO2 + 2-Succinyl-5-enolpyruvyl-6-hydroxy-3-cyclohexene-1-carboxylate  (cytosol)
   Genes: AOA12_RS16590

4. 2-succinyl-6-hydroxy-2,4-cyclohexadiene-1-carboxylate synthase, EC 4.2.99.20
   2-Succinyl-5-enolpyruvyl-6-hydroxy-3-cyclohexene-1-carboxylate -> Pyruvate + SHCHC  (cytosol)

5. (1R,6R)-6-hydroxy-2-succinylcyclohexa-2,4-diene-1-carboxylate hydrolyase (2-succinylbenzoate-forming), EC 4.2.1.113
   SHCHC -> H2O + Succinylbenzoate  (cytosol)
   Genes: AOA12_RS16695

6. O-Succinylbenzoate:CoA ligase (AMP-forming), EC 6.2.1.26
   ATP + CoA + Succinylbenzoate -> PPi + AMP + H+ + Succinylbenzoyl-CoA  (cytosol)
   Genes: AOA12_RS16610

7. O-Succinylbenzoyl-CoA 1,4-dihydroxy-2-naphthoate-lyase, EC 4.1.3.36
   Succinylbenzoyl-CoA -> CoA + 1-4-Dihydroxy-2-naphthoate  (cytosol)
   Genes: AOA12_RS16615

8. 4-(2-carboxyphenyl)-4-oxobutanoyl-CoA dehydratase (cyclizing), EC 4.1.3.36
   H+ + Succinylbenzoyl-CoA -> H2O + 1,4-Dihydroxy-2-naphthoyl-CoA  (cytosol)
   Genes: AOA12_RS16615

9. chorismate pyruvate-lyase (4-hydroxybenzoate-forming), EC 4.1.3.40
   Chorismate -> Pyruvate + 4-Hydroxybenzoate  (cytosol)

10. all-trans-octaprenyl-diphosphate:4-hydroxybenzoate 3-octaprenyltransferase, EC 2.5.1.-, 2.5.1.39
   4-Hydroxybenzoate + Farnesylfarnesylgeraniol -> PPi + H+ + 3-Octaprenyl-4-hydroxybenzoate  (cytosol)

11. 3-octaprenyl-4-hydroxybenzoate carboxy-lyase, EC 4.1.1.-
   H+ + 3-Octaprenyl-4-hydroxybenzoate -> CO2 + 2-Octaprenylphenol  (cytosol)

12. S-adenosyl-L-methionine:3-(all-trans-octaprenyl)benzene-1,2-diol 2-O-methyltransferase, EC 2.1.1.222
   S-Adenosyl-L-methionine + 2-Octaprenyl-6-hydroxyphenol -> S-Adenosyl-homocysteine + H+ + 2-Octaprenyl-6-methoxyphenol  (cytosol)

13. rxn03397_c0, EC 2.1.1.201
   S-Adenosyl-L-methionine + 2-Octaprenyl-6-methoxy-1,4-benzoquinone -> S-Adenosyl-homocysteine + H+ + 2-Octaprenyl-3-methyl-6-methoxy-1,4-benzoquinone  (cytosol)

14. 2-Octaprenyl-3-methyl-6-methoxy-1,4-benzoquinone ,NADPH2:oxygen oxidoreductase, EC 1.14.13.-
   NADPH + O2 + H+ + 2-Octaprenyl-3-methyl-6-methoxy-1,4-benzoquinone -> H2O + NADP + 2-Octaprenyl-3-methyl-5-hydroxy-6-methoxy-1,4-benzoquinone  (cytosol)

15. 3-demethylubiquinone-9 3-o-methyltransferase, EC 2.1.1.64
   S-Adenosyl-L-methionine + 2-Octaprenyl-3-methyl-5-hydroxy-6-methoxy-1,4-benzoquinone -> S-Adenosyl-homocysteine + H+ + Ubiquinone-8  (cytosol)